Pathway: Fatty acid biosynthesis - Psychrobacter sp. DAB_AL43B
KEGG pathway psyc00061
Organism: Psychrobacter sp. DAB_AL43B (Prokaryotes > Bacteria > other Gammaproteobacteria > Psychrobacter)
Projected from a reference pathway through KEGG orthologs, so not all of it need apply to this organism.
Class: Metabolism > Lipid metabolism

Fatty acid biosynthesis, elongation (module M00083, complete in this genome)
(1) Acetyl-[acyl-carrier protein] + Malonyl-[acyl-carrier protein] => Acetoacetyl-[acp]. Acetyl-[acyl-carrier protein] + Malonyl-[acyl-carrier protein] <=> Acetoacetyl-[acp] + CO2 + Acyl-carrier protein (R04355, EC 2.3.1.179, 2.3.1.41). Catalysed by 3-oxoacyl-[acyl-carrier-protein] synthase I: fabB (DABAL43B_2496); 3-oxoacyl-[acyl-carrier-protein] synthase II: fabF (DABAL43B_2585).
(2) Acetoacetyl-[acp] <=> (3R)-3-Hydroxybutanoyl-[acyl-carrier protein]. (3R)-3-Hydroxybutanoyl-[acyl-carrier protein] + NADP+ <=> Acetoacetyl-[acp] + NADPH + H+ (R04533, EC 1.1.1.100). Catalysed by 3-oxoacyl-[acyl-carrier protein] reductase: fabG1 (DABAL43B_0609), fabG3 (DABAL43B_1772), DABAL43B_2467.
(3) (3R)-3-Hydroxybutanoyl-[acyl-carrier protein] <=> But-2-enoyl-[acyl-carrier protein]. (3R)-3-Hydroxybutanoyl-[acyl-carrier protein] <=> But-2-enoyl-[acyl-carrier protein] + H2O (R04428, EC 4.2.1.59). Catalysed by 3-hydroxyacyl-[acyl-carrier-protein] dehydratase: fabZ (DABAL43B_1984).
(4) But-2-enoyl-[acyl-carrier protein] <=> Butyryl-[acp]. Butyryl-[acp] + NAD+ <=> But-2-enoyl-[acyl-carrier protein] + NADH + H+ (R04429, EC 1.3.1.9). Catalysed by enoyl-[acyl-carrier protein] reductase I: fabI (DABAL43B_1391). Alternatively: Butyryl-[acp] + NADP+ <=> But-2-enoyl-[acyl-carrier protein] + NADPH + H+ (R04430, EC 1.3.1.10). Catalysed by enoyl-[acyl-carrier protein] reductase I: fabI.
(5) Butyryl-[acp] + Malonyl-[acyl-carrier protein] => 3-Oxohexanoyl-[acp]. Butyryl-[acp] + Malonyl-[acyl-carrier protein] <=> 3-Oxohexanoyl-[acp] + CO2 + Acyl-carrier protein (R04952, EC 2.3.1.179, 2.3.1.41). Catalysed by 3-oxoacyl-[acyl-carrier-protein] synthase I: fabB; 3-oxoacyl-[acyl-carrier-protein] synthase II: fabF.
(6) 3-Oxohexanoyl-[acp] <=> (3R)-3-Hydroxyhexanoyl-[acyl-carrier protein]. (3R)-3-Hydroxyhexanoyl-[acyl-carrier protein] + NADP+ <=> 3-Oxohexanoyl-[acp] + NADPH + H+ (R04953, EC 1.1.1.100). Catalysed by 3-oxoacyl-[acyl-carrier protein] reductase: fabG1, fabG3, DABAL43B_2467.
(7) (3R)-3-Hydroxyhexanoyl-[acyl-carrier protein] <=> trans-Hex-2-enoyl-[acp]. (3R)-3-Hydroxyhexanoyl-[acyl-carrier protein] <=> trans-Hex-2-enoyl-[acp] + H2O (R04954, EC 4.2.1.59). Catalysed by 3-hydroxyacyl-[acyl-carrier-protein] dehydratase: fabZ.
(8) trans-Hex-2-enoyl-[acp] <=> Hexanoyl-[acp]. Hexanoyl-[acp] + NAD+ <=> trans-Hex-2-enoyl-[acp] + NADH + H+ (R04955, EC 1.3.1.9). Catalysed by enoyl-[acyl-carrier protein] reductase I: fabI. Alternatively: Hexanoyl-[acp] + NADP+ <=> trans-Hex-2-enoyl-[acp] + NADPH + H+ (R04956, EC 1.3.1.10). Catalysed by enoyl-[acyl-carrier protein] reductase I: fabI.
(9) Hexanoyl-[acp] + Malonyl-[acyl-carrier protein] => 3-Oxooctanoyl-[acp]. Hexanoyl-[acp] + Malonyl-[acyl-carrier protein] <=> 3-Oxooctanoyl-[acp] + CO2 + Acyl-carrier protein (R04957, EC 2.3.1.179, 2.3.1.41). Catalysed by 3-oxoacyl-[acyl-carrier-protein] synthase I: fabB; 3-oxoacyl-[acyl-carrier-protein] synthase II: fabF.
(10) 3-Oxooctanoyl-[acp] <=> (3R)-3-Hydroxyoctanoyl-[acyl-carrier protein]. (3R)-3-Hydroxyoctanoyl-[acyl-carrier protein] + NADP+ <=> 3-Oxooctanoyl-[acp] + NADPH + H+ (R04536, EC 1.1.1.100). Catalysed by 3-oxoacyl-[acyl-carrier protein] reductase: fabG1, fabG3, DABAL43B_2467.
(11) (3R)-3-Hydroxyoctanoyl-[acyl-carrier protein] <=> trans-Oct-2-enoyl-[acp]. (3R)-3-Hydroxyoctanoyl-[acyl-carrier protein] <=> trans-Oct-2-enoyl-[acp] + H2O (R04537, EC 4.2.1.59). Catalysed by 3-hydroxyacyl-[acyl-carrier-protein] dehydratase: fabZ.
(12) trans-Oct-2-enoyl-[acp] <=> Octanoyl-[acp]. Octanoyl-[acp] + NAD+ <=> trans-Oct-2-enoyl-[acp] + NADH + H+ (R04958, EC 1.3.1.9). Catalysed by enoyl-[acyl-carrier protein] reductase I: fabI. Alternatively: Octanoyl-[acp] + NADP+ <=> trans-Oct-2-enoyl-[acp] + NADPH + H+ (R04959, EC 1.3.1.10). Catalysed by enoyl-[acyl-carrier protein] reductase I: fabI.
(13) Octanoyl-[acp] + Malonyl-[acyl-carrier protein] => 3-Oxodecanoyl-[acp]. Octanoyl-[acp] + Malonyl-[acyl-carrier protein] <=> 3-Oxodecanoyl-[acp] + CO2 + Acyl-carrier protein (R04960, EC 2.3.1.179, 2.3.1.41). Catalysed by 3-oxoacyl-[acyl-carrier-protein] synthase I: fabB; 3-oxoacyl-[acyl-carrier-protein] synthase II: fabF.
(14) 3-Oxodecanoyl-[acp] <=> (3R)-3-Hydroxydecanoyl-[acyl-carrier protein]. (3R)-3-Hydroxydecanoyl-[acyl-carrier protein] + NADP+ <=> 3-Oxodecanoyl-[acp] + NADPH (R04534, EC 1.1.1.100). Catalysed by 3-oxoacyl-[acyl-carrier protein] reductase: fabG1, fabG3, DABAL43B_2467.
(15) (3R)-3-Hydroxydecanoyl-[acyl-carrier protein] <=> trans-Dec-2-enoyl-[acp]. (3R)-3-Hydroxydecanoyl-[acyl-carrier protein] <=> trans-Dec-2-enoyl-[acp] + H2O (R04535, EC 4.2.1.59). Catalysed by 3-hydroxyacyl-[acyl-carrier-protein] dehydratase: fabZ.
(16) trans-Dec-2-enoyl-[acp] <=> Decanoyl-[acp]. Decanoyl-[acp] + NAD+ <=> trans-Dec-2-enoyl-[acp] + NADH + H+ (R04961, EC 1.3.1.9). Catalysed by enoyl-[acyl-carrier protein] reductase I: fabI. Alternatively: Decanoyl-[acp] + NADP+ <=> trans-Dec-2-enoyl-[acp] + NADPH + H+ (R04962, EC 1.3.1.10). Catalysed by enoyl-[acyl-carrier protein] reductase I: fabI.
(17) Decanoyl-[acp] + Malonyl-[acyl-carrier protein] => 3-Oxododecanoyl-[acp]. Decanoyl-[acp] + Malonyl-[acyl-carrier protein] <=> 3-Oxododecanoyl-[acp] + CO2 + Acyl-carrier protein (R04963, EC 2.3.1.179, 2.3.1.41). Catalysed by 3-oxoacyl-[acyl-carrier-protein] synthase I: fabB; 3-oxoacyl-[acyl-carrier-protein] synthase II: fabF.
(18) 3-Oxododecanoyl-[acp] <=> (3R)-3-Hydroxydodecanoyl-[acyl-carrier protein]. (3R)-3-Hydroxydodecanoyl-[acyl-carrier protein] + NADP+ <=> 3-Oxododecanoyl-[acp] + NADPH + H+ (R04964, EC 1.1.1.100). Catalysed by 3-oxoacyl-[acyl-carrier protein] reductase: fabG1, fabG3, DABAL43B_2467.
(19) (3R)-3-Hydroxydodecanoyl-[acyl-carrier protein] <=> trans-Dodec-2-enoyl-[acp]. (3R)-3-Hydroxydodecanoyl-[acyl-carrier protein] <=> trans-Dodec-2-enoyl-[acp] + H2O (R04965, EC 4.2.1.59). Catalysed by 3-hydroxyacyl-[acyl-carrier-protein] dehydratase: fabZ.
(20) trans-Dodec-2-enoyl-[acp] <=> Dodecanoyl-[acyl-carrier protein]. Dodecanoyl-[acyl-carrier protein] + NAD+ <=> trans-Dodec-2-enoyl-[acp] + NADH + H+ (R04724, EC 1.3.1.9). Catalysed by enoyl-[acyl-carrier protein] reductase I: fabI. Alternatively: Dodecanoyl-[acyl-carrier protein] + NADP+ <=> trans-Dodec-2-enoyl-[acp] + NADPH + H+ (R04725, EC 1.3.1.10). Catalysed by enoyl-[acyl-carrier protein] reductase I: fabI.
(21) Dodecanoyl-[acyl-carrier protein] + Malonyl-[acyl-carrier protein] => 3-Oxotetradecanoyl-[acp]. Dodecanoyl-[acyl-carrier protein] + Malonyl-[acyl-carrier protein] <=> 3-Oxotetradecanoyl-[acp] + CO2 + Acyl-carrier protein (R04726, EC 2.3.1.179, 2.3.1.41). Catalysed by 3-oxoacyl-[acyl-carrier-protein] synthase I: fabB; 3-oxoacyl-[acyl-carrier-protein] synthase II: fabF.
(22) 3-Oxotetradecanoyl-[acp] <=> (3R)-3-Hydroxytetradecanoyl-[acyl-carrier protein]. (3R)-3-Hydroxytetradecanoyl-[acyl-carrier protein] + NADP+ <=> 3-Oxotetradecanoyl-[acp] + NADPH + H+ (R04566, EC 1.1.1.100). Catalysed by 3-oxoacyl-[acyl-carrier protein] reductase: fabG1, fabG3, DABAL43B_2467.
(23) (3R)-3-Hydroxytetradecanoyl-[acyl-carrier protein] <=> trans-Tetradec-2-enoyl-[acp]. (3R)-3-Hydroxytetradecanoyl-[acyl-carrier protein] <=> trans-Tetradec-2-enoyl-[acp] + H2O (R04568, EC 4.2.1.59). Catalysed by 3-hydroxyacyl-[acyl-carrier-protein] dehydratase: fabZ.
(24) trans-Tetradec-2-enoyl-[acp] <=> Tetradecanoyl-[acp]. Tetradecanoyl-[acp] + NAD+ <=> trans-Tetradec-2-enoyl-[acp] + NADH + H+ (R04966, EC 1.3.1.9). Catalysed by enoyl-[acyl-carrier protein] reductase I: fabI. Alternatively: Tetradecanoyl-[acp] + NADP+ <=> trans-Tetradec-2-enoyl-[acp] + NADPH + H+ (R04967, EC 1.3.1.10). Catalysed by enoyl-[acyl-carrier protein] reductase I: fabI.
(25) Tetradecanoyl-[acp] + Malonyl-[acyl-carrier protein] => 3-Oxohexadecanoyl-[acp]. Tetradecanoyl-[acp] + Malonyl-[acyl-carrier protein] <=> 3-Oxohexadecanoyl-[acp] + CO2 + Acyl-carrier protein (R04968, EC 2.3.1.179, 2.3.1.41). Catalysed by 3-oxoacyl-[acyl-carrier-protein] synthase I: fabB; 3-oxoacyl-[acyl-carrier-protein] synthase II: fabF.
(26) 3-Oxohexadecanoyl-[acp] <=> (3R)-3-Hydroxypalmitoyl-[acyl-carrier protein]. (3R)-3-Hydroxypalmitoyl-[acyl-carrier protein] + NADP+ <=> 3-Oxohexadecanoyl-[acp] + NADPH + H+ (R04543, EC 1.1.1.100). Catalysed by 3-oxoacyl-[acyl-carrier protein] reductase: fabG1, fabG3, DABAL43B_2467.
(27) (3R)-3-Hydroxypalmitoyl-[acyl-carrier protein] <=> trans-Hexadec-2-enoyl-[acp]. (3R)-3-Hydroxypalmitoyl-[acyl-carrier protein] <=> trans-Hexadec-2-enoyl-[acp] + H2O (R04544, EC 4.2.1.59). Catalysed by 3-hydroxyacyl-[acyl-carrier-protein] dehydratase: fabZ.
(28) trans-Hexadec-2-enoyl-[acp] <=> Hexadecanoyl-[acp]. Hexadecanoyl-[acp] + NAD+ <=> trans-Hexadec-2-enoyl-[acp] + NADH + H+ (R04969, EC 1.3.1.9). Catalysed by enoyl-[acyl-carrier protein] reductase I: fabI. Alternatively: Hexadecanoyl-[acp] + NADP+ <=> trans-Hexadec-2-enoyl-[acp] + NADPH + H+ (R04970, EC 1.3.1.10). Catalysed by enoyl-[acyl-carrier protein] reductase I: fabI.

Fatty acid biosynthesis, initiation (module M00082, partly present)
(1) Acetyl-CoA <=> Malonyl-CoA. ATP + Acetyl-CoA + HCO3- <=> ADP + Orthophosphate + Malonyl-CoA (R00742, EC 6.4.1.2). Catalysed by acetyl-CoA carboxylase, biotin carboxylase subunit: accC (DABAL43B_1672); acetyl-CoA carboxylase carboxyl transferase subunit alpha: accA (DABAL43B_0198); acetyl-CoA carboxylase carboxyl transferase subunit beta: accD (DABAL43B_0546); acetyl-CoA carboxylase biotin carboxyl carrier protein: accB3 (DABAL43B_1671).
(2) Malonyl-CoA => Malonyl-[acyl-carrier protein]. Malonyl-CoA + Acyl-carrier protein <=> CoA + Malonyl-[acyl-carrier protein] (R01626, EC 2.3.1.39). Catalysed by [acyl-carrier-protein] S-malonyltransferase: fabD (DABAL43B_0608).
(3) From the substrate of step 1: Acetyl-CoA => Acetyl-[acyl-carrier protein]. Reaction R01624. No gene is listed for this step.
(4) Acetyl-[acyl-carrier protein] + Malonyl-[acyl-carrier protein] => Acetoacetyl-[acp]. Reaction R04355 (fabB, fabF), as in step 1 of module M00083.

Further reactions
Hexadecanoic acid => Palmitoyl-CoA. ATP + Hexadecanoic acid + CoA <=> AMP + Palmitoyl-CoA + Diphosphate (R01280, EC 6.2.1.3). Catalysed by long-chain-fatty-acid---CoA ligase: DABAL43B_1141, DABAL43B_1515, fadD1 (DABAL43B_1634), fadD3 (DABAL43B_2460), fadD5 (DABAL43B_2461).
Acyl-[acyl-carrier protein] + Malonyl-[acyl-carrier protein] => 3-Oxoacyl-[acyl-carrier protein]. Acyl-[acyl-carrier protein] + Malonyl-[acyl-carrier protein] <=> 3-Oxoacyl-[acyl-carrier protein] + CO2 + Acyl-carrier protein (R02768, EC 2.3.1.179, 2.3.1.41). Catalysed by 3-oxoacyl-[acyl-carrier-protein] synthase I: fabB; 3-oxoacyl-[acyl-carrier-protein] synthase II: fabF.
3-Oxoacyl-[acyl-carrier protein] <=> (3R)-3-Hydroxyacyl-[acyl-carrier protein]. (3R)-3-Hydroxyacyl-[acyl-carrier protein] + NADP+ <=> 3-Oxoacyl-[acyl-carrier protein] + NADPH + H+ (R02767, EC 1.1.1.100). Catalysed by 3-oxoacyl-[acyl-carrier protein] reductase: fabG1, fabG3, DABAL43B_2467.
(3R)-3-Hydroxyacyl-[acyl-carrier protein] <=> trans-2,3-Dehydroacyl-[acyl-carrier protein]. (3R)-3-Hydroxyacyl-[acyl-carrier protein] <=> trans-2,3-Dehydroacyl-[acyl-carrier protein] + H2O (R10208, EC 4.2.1.59). Catalysed by 3-hydroxyacyl-[acyl-carrier-protein] dehydratase: fabZ.
trans-2,3-Dehydroacyl-[acyl-carrier protein] <=> Acyl-[acyl-carrier protein]. Acyl-[acyl-carrier protein] + NAD+ <=> trans-2,3-Dehydroacyl-[acyl-carrier protein] + NADH + H+ (R01403, EC 1.3.1.9). Catalysed by enoyl-[acyl-carrier protein] reductase I: fabI.
trans-2,3-Dehydroacyl-[acyl-carrier protein] <=> Acyl-[acyl-carrier protein]. Acyl-[acyl-carrier protein] + NADP+ <=> trans-2,3-Dehydroacyl-[acyl-carrier protein] + NADPH + H+ (R01404, EC 1.3.1.10). Catalysed by enoyl-[acyl-carrier protein] reductase I: fabI.
Hexadecanoyl-[acp] + Malonyl-[acyl-carrier protein] => 3-Oxostearoyl-[acp]. Hexadecanoyl-[acp] + Malonyl-[acyl-carrier protein] <=> 3-Oxostearoyl-[acp] + Acyl-carrier protein + CO2 (R07762, EC 2.3.1.179, 2.3.1.41). Catalysed by 3-oxoacyl-[acyl-carrier-protein] synthase I: fabB; 3-oxoacyl-[acyl-carrier-protein] synthase II: fabF.
3-Oxostearoyl-[acp] <=> (3R)-3-Hydroxyoctadecanoyl-[acyl-carrier protein]. 3-Oxostearoyl-[acp] + NADPH + H+ <=> (3R)-3-Hydroxyoctadecanoyl-[acyl-carrier protein] + NADP+ (R07763, EC 1.1.1.100). Catalysed by 3-oxoacyl-[acyl-carrier protein] reductase: fabG1, fabG3, DABAL43B_2467.
(3R)-3-Hydroxyoctadecanoyl-[acyl-carrier protein] <=> (2E)-Octadecenoyl-[acp]. (3R)-3-Hydroxyoctadecanoyl-[acyl-carrier protein] <=> (2E)-Octadecenoyl-[acp] + H2O (R07764, EC 2.3.1.-, 4.2.1.-). Catalysed by 3-hydroxyacyl-[acyl-carrier-protein] dehydratase: fabZ.
(2E)-Octadecenoyl-[acp] <=> Octadecanoyl-[acyl-carrier protein]. (2E)-Octadecenoyl-[acp] + NADH + H+ <=> Octadecanoyl-[acyl-carrier protein] + NAD+ (R07765, EC 1.3.1.9). Catalysed by enoyl-[acyl-carrier protein] reductase I: fabI.
Long-chain fatty acid => Long-chain acyl-CoA. ATP + Long-chain fatty acid + CoA <=> AMP + Diphosphate + Long-chain acyl-CoA (R00390, EC 6.2.1.3). Catalysed by long-chain-fatty-acid---CoA ligase: DABAL43B_1141, DABAL43B_1515, fadD1, fadD3, fadD5.

Other genes on the map
acpP (DABAL43B_0610): acyl carrier protein [K02078]

Compounds on the reference map, across all species
Acetyl-CoA; Malonyl-CoA; Palmitoyl-CoA; Acyl-[acyl-carrier protein]; Acyl-carrier protein; Hexadecanoic acid; Malonate; Long-chain fatty acid; 3-Oxoacyl-[acyl-carrier protein]; trans-2,3-Dehydroacyl-[acyl-carrier protein]; (9Z)-Octadecenoic acid; Oleoyl-[acyl-carrier protein]; Malonyl-[acyl-carrier protein]; (3R)-3-Hydroxyacyl-[acyl-carrier protein]; Octadecanoic acid; Decanoic acid; Dodecanoic acid; Long-chain acyl-CoA; Acetyl-[acyl-carrier protein]; Octadecanoyl-[acyl-carrier protein]; cis-Dec-3-enoyl-[acp]; But-2-enoyl-[acyl-carrier protein]; (3R)-3-Hydroxybutanoyl-[acyl-carrier protein]; (3R)-3-Hydroxydecanoyl-[acyl-carrier protein]; (3R)-3-Hydroxyoctanoyl-[acyl-carrier protein]; (3R)-3-Hydroxypalmitoyl-[acyl-carrier protein]; (3R)-3-Hydroxytetradecanoyl-[acyl-carrier protein]; Dodecanoyl-[acyl-carrier protein]; Acetoacetyl-[acp]; Butyryl-[acp]; 3-Oxohexanoyl-[acp]; (3R)-3-Hydroxyhexanoyl-[acyl-carrier protein]; trans-Hex-2-enoyl-[acp]; Hexanoyl-[acp]; 3-Oxooctanoyl-[acp]; trans-Oct-2-enoyl-[acp]; Octanoyl-[acp]; 3-Oxodecanoyl-[acp]; trans-Dec-2-enoyl-[acp]; Decanoyl-[acp]; 3-Oxododecanoyl-[acp]; (3R)-3-Hydroxydodecanoyl-[acyl-carrier protein]; trans-Dodec-2-enoyl-[acp]; 3-Oxotetradecanoyl-[acp]; trans-Tetradec-2-enoyl-[acp]; Tetradecanoyl-[acp]; 3-Oxohexadecanoyl-[acp]; trans-Hexadec-2-enoyl-[acp]; Hexadecanoyl-[acp]; Octanoic acid; Tetradecanoic acid; (9Z)-Hexadecenoic acid; 3-Oxostearoyl-[acp]; (3R)-3-Hydroxyoctadecanoyl-[acyl-carrier protein]; (2E)-Octadecenoyl-[acp]; Hexadecenoyl-[acyl-carrier protein]; Long-chain acyl-[acyl-carrier protein]; n-7 Unsaturated acyl-[acyl-carrier protein]

Modules complete in this genome
beta-Oxidation, acyl-CoA synthesis (M00086)
Fatty acid biosynthesis, elongation (M00083)

Related pathways
Citrate cycle (TCA cycle); Fatty acid degradation; beta-Alanine metabolism; Glycerolipid metabolism; Glycerophospholipid metabolism; Pyruvate metabolism; Lipoic acid metabolism
